FAD biosynthesis in Microbacterium testaceum

Class: Cofactor biosynthesis. Proteins placed by automatic annotation (unreviewed entries).

Sub-pathway: FAD from FMN
Step 1 of 1: FAD synthase (EC 2.7.7.2); riboflavin kinase (EC 2.7.1.26). Genes: DC432_02045 (A0A2T7WWX3), MTE01_05640 (A0A4Y3QI79)
  FMN + ATP + H(+) = FAD + diphosphate [RHEA:17237]
  riboflavin + ATP = FMN + ADP + H(+) [RHEA:14357]
